EMBL GEMs Beijerinckia indica subsp indica ATCC 9039: Membrane Lipid Metabolism
Organism: Beijerinckia indica subsp indica ATCC 9039
54 reactions and 25 genes.
The model file names no subsystems; reactions are grouped by the subsystem or pathway that their identifiers have in BiGG, VMH, KEGG or MetaCyc, so a group may be only a fragment of its pathway.

1. Acyl-CoA dehydrogenase (butanoyl-CoA), EC 1.3.99.3
   Butanoyl-CoA + FAD <=> Crotonoyl-CoA + FADH2  (cytosol)
   Genes: WP_012383625.1 or WP_012384741.1

2. 3-hydroxyacyl-CoA dehydratase (3-hydroxybutanoyl-CoA), EC 4.2.1.55
   (S)-3-Hydroxybutanoyl-CoA <=> Crotonoyl-CoA + H2O  (cytosol)
   Genes: WP_012383622.1 or WP_012385186.1 or WP_012386183.1

3. Acyl-CoA dehydrogenase (hexanoyl-CoA), EC 1.3.99.3
   FAD + Hexanoyl-CoA (n-C6:0CoA) <=> FADH2 + Trans-Hex-2-enoyl-CoA  (cytosol)
   Genes: WP_012383625.1 or WP_012384741.1

4. 3-hydroxyacyl-CoA dehydratase (3-hydroxyhexanoyl-CoA), EC 4.2.1.74
   (S)-3-Hydroxyhexanoyl-CoA <=> H2O + Trans-Hex-2-enoyl-CoA  (cytosol)
   Genes: WP_012383622.1 or WP_012385186.1 or WP_012386183.1

5. Acyl-CoA dehydrogenase (octanoyl-CoA), EC 1.3.99.3
   FAD + Octanoyl-CoA (n-C8:0CoA) <=> FADH2 + Trans-Oct-2-enoyl-CoA  (cytosol)
   Genes: WP_012383625.1 or WP_012384741.1

6. 3-hydroxyacyl-CoA dehydratase (3-hydroxyoctanoyl-CoA), EC 4.2.1.74
   (S)-3-Hydroxyoctanoyl-CoA <=> H2O + Trans-Oct-2-enoyl-CoA  (cytosol)
   Genes: WP_012383622.1 or WP_012385186.1 or WP_012386183.1

7. Acyl-CoA dehydrogenase (dodecanoyl-CoA), EC 1.3.99.3
   Dodecanoyl-CoA (n-C12:0CoA) + FAD => Trans-Dodec-2-enoyl-CoA + FADH2  (cytosol)
   Genes: WP_012383625.1 or WP_012384741.1

8. 3-hydroxyacyl-CoA dehydratase (3-hydroxydodecanoyl-CoA), EC 4.2.1.74
   (S)-3-Hydroxydodecanoyl-CoA <=> Trans-Dodec-2-enoyl-CoA + H2O  (cytosol)
   Genes: WP_012383622.1 or WP_012385186.1 or WP_012386183.1

9. Acyl-CoA dehydrogenase (tetradecanoyl-CoA), EC 1.3.99.3
   FAD + Tetradecanoyl-CoA (n-C14:0CoA) <=> FADH2 + Trans-Tetradec-2-enoyl-CoA  (cytosol)
   Genes: WP_012383625.1 or WP_012384741.1

10. 3-cis-2-trans-enoyl-CoA isomerase, EC 5.3.3.8
   Tetradecenoyl-CoA (n-C14:1CoA) <=> Trans-Tetradec-2-enoyl-CoA  (cytosol)
   Genes: WP_012385186.1 or WP_012386183.1 or WP_012386521.1

11. 3-hydroxyacyl-CoA dehydratase (3-hydroxytetradecanoyl-CoA), EC 4.2.1.74
   (S)-3-Hydroxytetradecanoyl-CoA <=> H2O + Trans-Tetradec-2-enoyl-CoA  (cytosol)
   Genes: WP_012383622.1 or WP_012385186.1 or WP_012386183.1

12. Acyl-CoA dehydrogenase (octadecanoyl-CoA)
   FAD + Stearoyl-CoA (n-C18:0CoA) <=> FADH2 + Trans-Octadec-2-enoyl-CoA  (cytosol)
   Genes: WP_012383625.1 or WP_012384741.1

13. 3-cis-2-trans-enoyl-CoA isomerase, EC 5.3.3.8
   Octadecenoyl-CoA (n-C18:1CoA) <=> Trans-Octadec-2-enoyl-CoA  (cytosol)
   Genes: WP_012385186.1 or WP_012386183.1 or WP_012386521.1

14. 3-hydroxyacyl-CoA dehydratase (3-hydroxyoctadecanoyl-CoA), EC 4.2.1.134
   (S)-3-Hydroxyoctadecanoyl-CoA <=> H2O + Trans-Octadec-2-enoyl-CoA  (cytosol)
   Genes: WP_012385186.1 or WP_012386183.1

15. 3-cis-2-trans-enoyl-CoA isomerase, EC 5.3.3.8
   Hexadecenoyl-CoA (n-C16:1CoA) <=> Trans-Hexadec-2-enoyl-CoA  (cytosol)
   Genes: WP_012385186.1 or WP_012386183.1 or WP_012386521.1

16. Acyl-CoA dehydrogenase (hexadecanoyl-CoA), EC 1.3.99.3
   FAD + Palmitoyl-CoA (n-C16:0CoA) <=> FADH2 + Trans-Hexadec-2-enoyl-CoA  (cytosol)
   Genes: WP_012383625.1 or WP_012384741.1

17. 3-hydroxyacyl-CoA dehydratase (3-hydroxyhexadecanoyl-CoA), EC 4.2.1.74
   (S)-3-Hydroxyhexadecanoyl-CoA <=> H2O + Trans-Hexadec-2-enoyl-CoA  (cytosol)
   Genes: WP_012383622.1 or WP_012385186.1 or WP_012386183.1

18. Acetyl-CoA C-acetyltransferase, EC 2.3.1.9
   2 Acetyl-CoA <=> Acetoacetyl-CoA + CoA  (cytosol)
   Genes: WP_012383438.1 or WP_012384743.1 or WP_012385969.1

19. 3-hydroxyacyl-CoA dehydrogenase (acetoacetyl-CoA), EC 1.1.1.35
   Acetoacetyl-CoA + H+ + NADH <=> (S)-3-Hydroxybutanoyl-CoA + NAD+  (cytosol)
   Genes: WP_012386011.1

20. 3-hydroxyacyl-CoA dehydrogenase (acetoacetyl-CoA), EC 1.1.1.35
   (S)-3-Hydroxybutanoyl-CoA + NAD+ => Acetoacetyl-CoA + H+ + NADH  (cytosol)
   Genes: WP_012386521.1

21. 3-ketoacyl-CoA thiolase, EC 2.3.1.9
   Acetoacetyl-CoA + CoA => 2 Acetyl-CoA  (cytosol)
   Genes: WP_012384743.1

22. Acetyl-CoA C-acyltransferase (butanoyl-CoA) (r), EC 2.3.1.9
   Acetyl-CoA + Butanoyl-CoA <=> 3-Oxohexanoyl-CoA + CoA  (cytosol)
   Genes: WP_012384743.1 or WP_012385969.1

23. 3-hydroxyacyl-CoA dehydrogenase (3-oxohexanoyl-CoA), EC 1.1.1.35
   3-Oxohexanoyl-CoA + H+ + NADH <=> (S)-3-Hydroxyhexanoyl-CoA + NAD+  (cytosol)
   Genes: WP_012384742.1 or WP_012386011.1

24. 3-hydroxyacyl-CoA dehydrogenase (3-oxohexanoyl-CoA), EC 1.1.1.35
   (S)-3-Hydroxyhexanoyl-CoA + NAD+ => 3-Oxohexanoyl-CoA + H+ + NADH  (cytosol)
   Genes: WP_012386521.1

25. Acetyl-CoA C-acyltransferase (hexanoyl-CoA) (r), EC 2.3.1.9
   Acetyl-CoA + Hexanoyl-CoA (n-C6:0CoA) <=> 3-Oxooctanoyl-CoA + CoA  (cytosol)
   Genes: WP_012384743.1

26. 3-hydroxyacyl-CoA dehydrogenase (3-oxooctanoyl-CoA), EC 1.1.1.35
   3-Oxooctanoyl-CoA + H+ + NADH <=> (S)-3-Hydroxyoctanoyl-CoA + NAD+  (cytosol)
   Genes: WP_012384742.1 or WP_012386011.1

27. 3-hydroxyacyl-CoA dehydrogenase (3-oxooctanoyl-CoA), EC 1.1.1.35
   (S)-3-Hydroxyoctanoyl-CoA + NAD+ => 3-Oxooctanoyl-CoA + H+ + NADH  (cytosol)
   Genes: WP_012386521.1

28. Acetyl-CoA C-acyltransferase (octanoyl-CoA) (r), EC 2.3.1.9
   Acetyl-CoA + Octanoyl-CoA (n-C8:0CoA) <=> 3-Oxodecanoyl-CoA + CoA  (cytosol)
   Genes: WP_012384743.1

29. 3-hydroxyacyl-CoA dehydrogenase (3-oxodecanoyl-CoA), EC 1.1.1.35
   3-Oxodecanoyl-CoA + H+ + NADH <=> (S)-3-Hydroxydecanoyl-CoA + NAD+  (cytosol)
   Genes: WP_012384742.1 or WP_012386011.1

30. 3-hydroxyacyl-CoA dehydratase (3-hydroxydecanoyl-CoA), EC 4.2.1.74
   (S)-3-Hydroxydecanoyl-CoA <=> Trans-Dec-2-enoyl-CoA + H2O  (cytosol)
   Genes: WP_012383622.1 or WP_012385186.1 or WP_012386183.1

31. Acyl-CoA dehydrogenase (decanoyl-CoA), EC 1.3.99.3
   Decanoyl-CoA (n-C10:0CoA) + FAD <=> Trans-Dec-2-enoyl-CoA + FADH2  (cytosol)
   Genes: WP_012383625.1 or WP_012384741.1

32. 3-hydroxyacyl-CoA dehydrogenase (3-oxodecanoyl-CoA), EC 1.1.1.35
   (S)-3-Hydroxydecanoyl-CoA + NAD+ => 3-Oxodecanoyl-CoA + H+ + NADH  (cytosol)
   Genes: WP_012386521.1

33. Acetyl-CoA C-acyltransferase (dodecanoyl-CoA) (r), EC 2.3.1.9
   Acetyl-CoA + Dodecanoyl-CoA (n-C12:0CoA) <=> 3-Oxotetradecanoyl-CoA + CoA  (cytosol)
   Genes: WP_012384743.1

34. 3-hydroxyacyl-CoA dehydrogenase (3-oxotetradecanoyl-CoA), EC 1.1.1.35
   3-Oxotetradecanoyl-CoA + H+ + NADH <=> (S)-3-Hydroxytetradecanoyl-CoA + NAD+  (cytosol)
   Genes: WP_012384742.1 or WP_012386011.1

35. 3-hydroxyacyl-CoA dehydrogenase (3-oxotetradecanoyl-CoA), EC 1.1.1.35
   (S)-3-Hydroxytetradecanoyl-CoA + NAD+ => 3-Oxotetradecanoyl-CoA + H+ + NADH  (cytosol)
   Genes: WP_012386521.1

36. Acetyl-CoA C-acyltransferase (tetradecanoyl-CoA) (r), EC 2.3.1.9
   Acetyl-CoA + Tetradecanoyl-CoA (n-C14:0CoA) <=> 3-Oxohexadecanoyl-CoA + CoA  (cytosol)
   Genes: WP_012384743.1

37. 3-hydroxyacyl-CoA dehydrogenase (3-oxohexadecanoyl-CoA), EC 1.1.1.35
   3-Oxohexadecanoyl-CoA + H+ + NADH <=> (S)-3-Hydroxyhexadecanoyl-CoA + NAD+  (cytosol)
   Genes: WP_012384742.1 or WP_012386011.1

38. 3-hydroxyacyl-CoA dehydrogenase (3-oxohexadecanoyl-CoA), EC 1.1.1.35
   (S)-3-Hydroxyhexadecanoyl-CoA + NAD+ => 3-Oxohexadecanoyl-CoA + H+ + NADH  (cytosol)
   Genes: WP_012386521.1

39. Acetyl-CoA acyltransferase (hexadecanoyl-CoA), (r)
   3-Oxooctadecanoyl-CoA + CoA <=> Acetyl-CoA + Palmitoyl-CoA (n-C16:0CoA)  (cytosol)
   Genes: WP_012384743.1

40. Acetyl-CoA carboxylase, EC 6.4.1.2
   Acetyl-CoA + ATP + Bicarbonate => ADP + H+ + Malonyl-CoA + Phosphate  (cytosol)
   Genes: WP_012384335.1 and WP_012384336.1 and WP_012384966.1 and WP_012385837.1

41. Malonyl-CoA-ACP transacylase, EC 2.3.1.86
   Acyl carrier protein + Malonyl-CoA <=> CoA + Malonyl-[acyl-carrier protein]  (cytosol)
   Genes: WP_041778749.1

42. Fatty acid biosynthesis (n-C12:0)
   Acetoacetyl-ACP + 14 H+ + 4 Malonyl-[acyl-carrier protein] + 10 NADPH => 4 Acyl carrier protein + 4 CO2 + Dodecanoyl-ACP (n-C12:0ACP) + 5 H2O + 10 NADP+  (cytosol)
   Genes: (WP_012383344.1 and WP_012383345.1 and WP_012384102.1 and WP_012385265.1) or (WP_012383345.1 and WP_012384102.1 and WP_012385263.1 and WP_012385265.1)

43. Acetyl-CoA ACP transacylase, EC 2.3.1.86
   Acyl carrier protein + Acetyl-CoA <=> Acetyl-ACP + CoA  (cytosol)
   Genes: WP_012383344.1 or WP_012385263.1 or WP_012386284.1 or WP_041778150.1 or (WP_012386284.1 and WP_041778748.1)

44. Beta-ketoacyl-ACP synthase, EC 2.3.1.86
   Acetyl-ACP + H+ + Malonyl-[acyl-carrier protein] => Acyl carrier protein + Acetoacetyl-ACP + CO2  (cytosol)
   Genes: WP_012383344.1 or WP_012385263.1 or WP_012386392.1 or WP_041778150.1

45. Fatty acid biosynthesis (n-C14:0)
   Acetoacetyl-ACP + 17 H+ + 5 Malonyl-[acyl-carrier protein] + 12 NADPH => 5 Acyl carrier protein + 5 CO2 + 6 H2O + Myristoyl-ACP (n-C14:0ACP) + 12 NADP+  (cytosol)
   Genes: (WP_012383344.1 and WP_012383345.1 and WP_012384102.1 and WP_012385265.1) or (WP_012383345.1 and WP_012384102.1 and WP_012385263.1 and WP_012385265.1)

46. Fatty acid biosynthesis (n-C16:0)
   Acetoacetyl-ACP + 20 H+ + 6 Malonyl-[acyl-carrier protein] + 14 NADPH => 6 Acyl carrier protein + 6 CO2 + 7 H2O + 14 NADP+ + Palmitoyl-ACP (n-C16:0ACP)  (cytosol)
   Genes: (WP_012383344.1 and WP_012383345.1 and WP_012384102.1 and WP_012385265.1) or (WP_012383345.1 and WP_012384102.1 and WP_012385263.1 and WP_012385265.1)

47. 3-hydroxy-myristoyl-ACP synthesis
   Dodecanoyl-ACP (n-C12:0ACP) + 2 H+ + Malonyl-[acyl-carrier protein] + NADPH => (R)-3-Hydroxytetradecanoyl-[acyl-carrier protein] + Acyl carrier protein + CO2 + NADP+  (cytosol)
   Genes: (WP_012383344.1 and WP_012385265.1) or (WP_012385263.1 and WP_012385265.1)

48. Beta-ketoacyl-ACP synthase (2), EC 2.3.1.180
   Acetyl-CoA + H+ + Malonyl-[acyl-carrier protein] => Acetoacetyl-ACP + CO2 + CoA  (cytosol)
   Genes: WP_012385263.1 or WP_012386284.1 or WP_041778150.1

49. Malonyl-ACP decarboxylase, EC 4.1.1.87
   H+ + Malonyl-[acyl-carrier protein] => Acetyl-ACP + CO2  (cytosol)
   Genes: WP_012383344.1 or WP_012385263.1 or WP_012386392.1 or WP_041778150.1

50. Acetyl-CoA C-acyltransferase (decanoyl-CoA) (r), EC 2.3.1.9
   3-Oxododecanoyl-CoA + CoA => Acetyl-CoA + Decanoyl-CoA (n-C10:0CoA)  (cytosol)
   Genes: WP_012384743.1

51. 3-hydroxyacyl-CoA dehydrogenase (3-oxododecanoyl-CoA), EC 1.1.1.35
   3-Oxododecanoyl-CoA + H+ + NADH <=> (S)-3-Hydroxydodecanoyl-CoA + NAD+  (cytosol)
   Genes: WP_012384742.1 or WP_012386011.1

52. 3-hydroxyacyl-CoA dehydrogenase (3-oxododecanoyl-CoA), EC 1.1.1.35
   (S)-3-Hydroxydodecanoyl-CoA + NAD+ => 3-Oxododecanoyl-CoA + H+ + NADH  (cytosol)
   Genes: WP_012386521.1

53. 3-hydroxyacyl-CoA dehydrogenase (3-oxooctadecanoyl-CoA), peroxisomal, EC 1.1.1.35
   3-Oxooctadecanoyl-CoA + H+ + NADH <=> (S)-3-Hydroxyoctadecanoyl-CoA + NAD+  (cytosol)
   Genes: WP_012386011.1

54. 3-hydroxyacyl-CoA dehydrogenase (3-oxooctadecanoyl-CoA), EC 1.1.1.35
   (S)-3-Hydroxyoctadecanoyl-CoA + NAD+ => 3-Oxooctadecanoyl-CoA + H+ + NADH  (cytosol)
   Genes: WP_012386521.1